Pathway: Tyrosine metabolism - Vreelandella alkaliphila
KEGG pathway halk00350
Organism: Vreelandella alkaliphila (Prokaryotes > Bacteria > other Gammaproteobacteria > Vreelandella)
The steps and any description are KEGG's general ones. This genome's genes are matched to them by orthology.
Class: Metabolism > Amino acid metabolism

## Tyrosine degradation, tyrosine => homogentisate (module M00044, partly present)
1) L-Tyrosine <=> 3-(4-Hydroxyphenyl)pyruvate. L-Tyrosine + 2-Oxoglutarate <=> 3-(4-Hydroxyphenyl)pyruvate + L-Glutamate (R00734, EC 2.6.1.1, 2.6.1.9). Catalysed by aspartate aminotransferase: CUU95_16305; histidinol-phosphate aminotransferase: CUU95_02750, CUU95_09120.
2) 3-(4-Hydroxyphenyl)pyruvate => Homogentisate. 3-(4-Hydroxyphenyl)pyruvate + Oxygen <=> Homogentisate + CO2 (R02521, EC 1.13.11.27). Catalysed by 4-hydroxyphenylpyruvate dioxygenase: hppD (CUU95_07510).
3) Homogentisate => 4-Maleylacetoacetate. Homogentisate + Oxygen <=> 4-Maleylacetoacetate (R02519, EC 1.13.11.5). Catalysed by homogentisate 1,2-dioxygenase: CUU95_07565.
4) 4-Maleylacetoacetate <=> 4-Fumarylacetoacetate (R03181, EC 5.2.1.2). Catalysed by maleylacetoacetate isomerase: maiA (CUU95_07555).
5) 4-Fumarylacetoacetate => Acetoacetate + Fumarate. Acetoacetate + Fumarate <=> 4-Fumarylacetoacetate + H2O (R01364, EC 3.7.1.2). Catalysed by fumarylacetoacetate (FAA) hydrolase: CUU95_07560.

## Further reactions
  Tyramine => 4-Hydroxyphenylacetaldehyde. Tyramine + H2O + Oxygen <=> 4-Hydroxyphenylacetaldehyde + Ammonia + Hydrogen peroxide (R02382, EC 1.4.3.4). Catalysed by monoamine oxidase: CUU95_01955.
  Succinate semialdehyde => Succinate. Succinate semialdehyde + NAD+ + H2O <=> Succinate + NADH + H+ (R00713, EC 1.2.1.16). Catalysed by succinate-semialdehyde dehydrogenase / glutarate-semialdehyde dehydrogenase: gabD (CUU95_08430), CUU95_11050, gabD (CUU95_12855), gabD (CUU95_14695).
  Succinate semialdehyde => Succinate. Succinate semialdehyde + NADP+ + H2O <=> Succinate + NADPH + H+ (R00714, EC 1.2.1.16, 1.2.1.79). Catalysed by succinate-semialdehyde dehydrogenase / glutarate-semialdehyde dehydrogenase: gabD, CUU95_11050.
  Dopamine => 3,4-Dihydroxyphenylacetaldehyde. Dopamine + H2O + Oxygen <=> 3,4-Dihydroxyphenylacetaldehyde + Ammonia + Hydrogen peroxide (R04300, EC 1.4.3.4). Catalysed by monoamine oxidase: CUU95_01955.
  3-Methoxytyramine => 3-Methoxy-4-hydroxyphenylacetaldehyde. 3-Methoxytyramine + H2O + Oxygen <=> 3-Methoxy-4-hydroxyphenylacetaldehyde + Hydrogen peroxide + Ammonia (R04890, EC 1.4.3.4). Catalysed by monoamine oxidase: CUU95_01955.
  L-Noradrenaline => 3,4-Dihydroxymandelaldehyde. L-Noradrenaline + H2O + Oxygen <=> 3,4-Dihydroxymandelaldehyde + Ammonia + Hydrogen peroxide (R02532, EC 1.4.3.4). Catalysed by monoamine oxidase: CUU95_01955.
  L-Normetanephrine => 3-Methoxy-4-hydroxyphenylglycolaldehyde. L-Normetanephrine + H2O + Oxygen <=> 3-Methoxy-4-hydroxyphenylglycolaldehyde + Ammonia + Hydrogen peroxide (R04893, EC 1.4.3.4). Catalysed by monoamine oxidase: CUU95_01955.
  L-Adrenaline => 3,4-Dihydroxymandelaldehyde. L-Adrenaline + H2O + Oxygen <=> 3,4-Dihydroxymandelaldehyde + Methylamine + Hydrogen peroxide (R02919, EC 1.4.3.4). Catalysed by monoamine oxidase: CUU95_01955.
  L-Metanephrine => 3-Methoxy-4-hydroxyphenylglycolaldehyde. L-Metanephrine + H2O + Oxygen <=> 3-Methoxy-4-hydroxyphenylglycolaldehyde + Hydrogen peroxide + Methylamine (R04894, EC 1.4.3.4). Catalysed by monoamine oxidase: CUU95_01955.
  3,4-Dihydroxyphenylethyleneglycol <=> 3,4-Dihydroxymandelaldehyde. 3,4-Dihydroxyphenylethyleneglycol + NAD+ <=> 3,4-Dihydroxymandelaldehyde + NADH + H+ (R04880, EC 1.1.1.1). Catalysed by S-(hydroxymethyl)glutathione dehydrogenase / alcohol dehydrogenase: CUU95_10650; alcohol dehydrogenase, propanol-preferring: CUU95_10210.
